Pentose phosphate pathway in Methyloceanibacter stevinii

Class: Carbohydrate degradation. Proteins placed by automatic annotation (unreviewed entries).

Sub-pathway: D-ribulose 5-phosphate from D-glucose 6-phosphate (oxidative stage)
Step 1 of 3: glucose-6-phosphate dehydrogenase (NADP(+)) (EC 1.1.1.49); glucose-6-phosphate dehydrogenase [NAD(P)(+)] (EC 1.1.1.363). Genes: zwf (AUC70_05215, A0A1E3VNL6)
  D-glucose 6-phosphate + NADP(+) = 6-phospho-D-glucono-1,5-lactone + NADPH + H(+) [RHEA:15841]
Step 2 of 3: 6-phosphogluconolactonase (EC 3.1.1.31). Genes: pgl (AUC70_05175, A0A1E3VQ75)
  6-phospho-D-glucono-1,5-lactone + H2O = 6-phospho-D-gluconate + H(+) [RHEA:12556]
